A KEGG organism pathway
Organism: Molossus molossus (Pallas's mastiff bat) (Eukaryotes > Animals > Mammals > Chiroptera)
Derived from the reference map by orthology, which does not show that the pathway is active here.

[Interactions and regulation (reference wiring, genes placed by orthology)]
  Key: -> activation, -| inhibition, => induced expression, =| repressed expression, --- binding, -+- dissociation, ..> indirect effect, -/- lost interaction, ... state change.
  the complex of IGF1R + INS -> IRS1/IRS2/IRS4
  the complex of IGF1R + INS -> HRAS group (HRAS, KRAS, NRAS, MRAS, RRAS2) (indirect effect)
  IRS1/IRS2/IRS4 -> PIK3CA group (PIK3CA, PIK3CD, PIK3CB, PIK3R2, PIK3R1, 118626685 [PIK3R1_2_3])
  PIK3CA group -> Phosphatidylinositol-3,4,5-trisphosphate (phosphorylation)
  Phosphatidylinositol-3,4,5-trisphosphate -> PDPK1
  PDPK1 -> AKT1 group (AKT1, AKT2, AKT3, 118619617 [AKT]) (phosphorylation)
  AKT1 group -| the complex of TSC2 + TSC1 (phosphorylation)
  the complex of TSC2 + TSC1 -| RHEB
  RHEB -> the complex of RPTOR + DEPTOR + MTOR + AKT1S1 + MLST8
  the complex of RPTOR + DEPTOR + MTOR + AKT1S1 + MLST8 -> IGBP1/118627482 [IGBP1]; RPS6KB2/RPS6KB1
  the complex of RPTOR + DEPTOR + MTOR + AKT1S1 + MLST8 -| ULK1/ULK2; ATG13 (phosphorylation)
  RPS6KB2/RPS6KB1 -| IRS1/IRS2/IRS4 (indirect effect)
  IGBP1/118627482 [IGBP1] -> PPP2CB/PPP2CA
  PPP2CB/PPP2CA -| ULK1/ULK2 (dephosphorylation)
  ULK1/ULK2 -> ATG2B/ATG2A/118637829 [ATG2]; RB1CC1; ATG13; BECN1/BECN2; AMBRA1; SMCR8 (phosphorylation)
  ULK1/ULK2 -> ATG14
  ULK1/ULK2 --- ATG101
  ATG13 -> ATG9B/ATG9A; ATG14; VMP1/118630532 [VMP1]
  ATG13 --- RB1CC1; ATG101
  RB1CC1 -> ATG16L1/ATG16L2
  VMP1/118630532 [VMP1] -> BECN1/BECN2
  BECN1/BECN2 -> NRBF2; PIK3C3
  NRBF2 -> PIK3C3
  PIK3C3 -> 1-Phosphatidyl-D-myo-inositol (phosphorylation)
  ATG14 -> NRBF2
  ATG14 --- BECN1/BECN2
  ATG2B/ATG2A/118637829 [ATG2] --- WIPI2 group (WIPI2, WIPI1, WDR45B, WDR45)
  WIPI2 group -> ATG16L1/ATG16L2
  AMBRA1 -> BECN1/BECN2 (phosphorylation)
  AMBRA1 -> TRAF6
  TRAF6 -> ULK1/ULK2 (ubiquitination)
  HRAS group -> PDPK1 (indirect effect)
  HRAS group -> RAF1
  RAF1 -> MAP2K1/MAP2K2 (phosphorylation)
  MAP2K1/MAP2K2 -> MAPK1/MAPK3 (phosphorylation)
  MAPK1/MAPK3 -> the complex of TSC2 + TSC1 (phosphorylation)
  PTEN -| Phosphatidylinositol-3,4,5-trisphosphate (dephosphorylation)
  DEPTOR -| MTOR
  the complex of TBK1 + TANK -> SMCR8 (phosphorylation)
  the complex of C9orf72 + WDR41 + SMCR8 -> RAB8A/RAB39B
  RAB8A/RAB39B --- GDP
  RAB8A/RAB39B --- GTP
  RAB8A/RAB39B -> SQSTM1
  RAB1A -> C9orf72
  C9orf72 --- ULK1/ULK2; ATG13; RB1CC1
  HIF1A -> DDIT4/118636664 [DDIT4]; BNIP3 (indirect effect)
  BNIP3 -| RHEB; the complex of BCL2 + BCL2L1
  the complex of BCL2 + BCL2L1 -| BECN1/BECN2
  DDIT4/118636664 [DDIT4] -> the complex of TSC2 + TSC1
  PRKCD -> MAPK9/MAPK8/MAPK10
  MAPK9/MAPK8/MAPK10 -| the complex of BCL2 + BCL2L1 (phosphorylation)
  the complex of RRAGA/RRAGB + RRAGD/RRAGC -> the complex of RPTOR + DEPTOR + MTOR + AKT1S1 + MLST8
  MLST8 --- MTOR
  STK11 -> PRKAA2/PRKAA1 (phosphorylation)
  PRKAA2/PRKAA1 -> the complex of TSC2 + TSC1 (phosphorylation)
  PRKAA2/PRKAA1 -| RPTOR (phosphorylation)
  RPTOR --- MTOR
  CAMKK2 -> PRKAA2/PRKAA1 (phosphorylation)
  MAP3K7 -> PRKAA2/PRKAA1 (phosphorylation)
  PRKACA/PRKACB -| PRKAA2/PRKAA1; ULK1/ULK2; ATG13; GABARAPL1 group (GABARAPL1, GABARAP, GABARAPL2, MAP1LC3A, MAP1LC3B, MAP1LC3C, 118617547 [GABARAP]) (phosphorylation)
  PRKACA/PRKACB -> AKT1S1 (phosphorylation)
  AKT1S1 -| MTOR; RPTOR
  ITPR1 -| BECN1/BECN2
  TP53INP2 -> VMP1/118630532 [VMP1]; GABARAPL1 group
  STX17 -> ATG14
  SUPT20H group (SUPT20H, 118635527 [SUPT20H], 118635528 [SUPT20H], 118635817 [SUPT20H]) -> ATG9B/ATG9A
  SH3GLB1 -> UVRAG; ATG9B/ATG9A
  UVRAG -| ATG14 (indirect effect)
  UVRAG -> RUBCN; BECN1/BECN2
  RUBCN -| PIK3C3 (indirect effect)
  ERN1 -> MAPK9/MAPK8/MAPK10 (indirect effect)
  EIF2AK3 phosphorylates EIF2S1
  EIF2AK4 phosphorylates EIF2S1
  DAPK3/DAPK2/DAPK1 -> BECN1/BECN2 (phosphorylation)
  BAD -| the complex of BCL2 + BCL2L1
  HMGB1/118642004 [HMGB1] -> BECN1/BECN2
  PIK3R4 -> PIK3C3
  MTMR4/MTMR3 -| 1-Phosphatidyl-1D-myo-inositol 3-phosphate (dephosphorylation)
  1-Phosphatidyl-1D-myo-inositol 3-phosphate -> WIPI2 group; ZFYVE1
  MTMR14 -| 1-Phosphatidyl-1D-myo-inositol 3-phosphate (dephosphorylation)
  ATG7 -> ATG12; GABARAPL1 group
  ATG12 --- ATG5
  ATG10 -> ATG12
  ATG16L1/ATG16L2 --- the complex of ATG5 + ATG12
  RAB33B -> ATG16L1/ATG16L2
  the complex of ATG12 + ATG5 + ATG16L1/ATG16L2 -> ATG3
  the complex of ATG12 + ATG5 + ATG16L1/ATG16L2 -> GABARAPL1 group (indirect effect)
  ATG3 -> GABARAPL1 group
  PRKCQ -> GABARAPL1 group (indirect effect)
  ATG4D group (ATG4D, ATG4B, ATG4C, ATG4A) -> GABARAPL1 group
  CFLAR -| ATG3
  Phosphatidylethanolamine --- GABARAPL1 group
  GABARAPL1 group --- SQSTM1 group (SQSTM1, NBR1, OPTN, CALCOCO2, TAX1BP1, WDFY3)
  SQSTM1 group --- RPS27A group (RPS27A, UBB, UBC, 118617343 [RP-L40e], 118623534 [RP-L40e], 118623571 [RP-L40e], 118626147 [RP-L40e], 118626149 [RP-L40e], 118627687 [RP-L40e], 118631170 [RP-L40e], 118631901 [RP-L40e], 118623566 [RP-S27Ae], 118641724 [RP-S27Ae], 118636309 [UBB_C])
  STX17 --- SNAP29
  SNAP29 --- VAMP8
  YKT6 --- SNAP29
  SNAP29 --- STX7
  GABARAPL1 group --- EPG5; PLEKHM1; VPS11 group (VPS11, VPS16, VPS18, VPS33A, VPS39, VPS41); BIRC6; GORASP2/GORASP1
  EPG5 --- RAB7A/RAB7B
  GORASP2/GORASP1 --- LAMP1/LAMP2/118615665 [LAMP1_2]
  VPS11 group --- RAB7A/RAB7B
  PLEKHM1 --- RAB7A/RAB7B

[Genes]
  MAPK9 (118615122): mitogen-activated protein kinase 9 isoform X1 [K04440; EC 2.7.11.24]
  ATG4D (118615226): cysteine protease ATG4D isoform X1 [K08342; EC 3.4.22.-]
  SQSTM1 (118615289): sequestosome-1 isoform X1 [K14381]
  MAP2K2 (118615385): dual specificity mitogen-activated protein kinase kinase 2 [K04369; EC 2.7.12.2]
  WIPI2 (118615399): WD repeat domain phosphoinositide-interacting protein 2 isoform X1 [K17908]
  RAB8A (118615433): ras-related protein Rab-8A isoform X1 [K07901]
  VPS18 (118615551): vacuolar protein sorting-associated protein 18 homolog [K20181]
  CTSB (118615564): cathepsin B isoform X1 [K01363; EC 3.4.22.1]
  RAB33B (118615567): ras-related protein Rab-33B [K07920]
  118615665: LOW QUALITY PROTEIN: lysosome-associated membrane glycoprotein 1-like [K06528]
  PRKACA (118615793): cAMP-dependent protein kinase catalytic subunit alpha [K04345; EC 2.7.11.11]
  DAPK3 (118615968): death-associated protein kinase 3 [K08803; EC 2.7.11.1]
  PIK3R2 (118616460): phosphatidylinositol 3-kinase regulatory subunit beta [K02649]
  ATG14 (118617072): beclin 1-associated autophagy-related key regulator [K17889]
  PIK3CA (118617106): phosphatidylinositol 4,5-bisphosphate 3-kinase catalytic subunit alpha isoform isoform X1 [K00922; EC 2.7.1.153]
  RUBCN (118617339): run domain Beclin-1-interacting and cysteine-rich domain-containing protein isoform X1 [K19330]
  118617343: ubiquitin-like [K02927]
  ATG3 (118617488): ubiquitin-like-conjugating enzyme ATG3 [K08343]
  118617547: LOW QUALITY PROTEIN: gamma-aminobutyric acid receptor-associated protein-like [K08341]
  RAB7A (118618120): ras-related protein Rab-7a isoform X1 [K07897; EC 3.6.5.2]
  BCL2L1 (118618234): bcl-2-like protein 1 [K04570]
  DAPK2 (118618295): death-associated protein kinase 2 isoform X1 [K08803; EC 2.7.11.1]
  PIK3C3 (118618488): phosphatidylinositol 3-kinase catalytic subunit type 3 [K00914; EC 2.7.1.137]
  MAP1LC3A (118618750): microtubule-associated proteins 1A/1B light chain 3A [K10435]
  BCL2 (118619009): apoptosis regulator Bcl-2 isoform X1 [K02161]
  VPS16 (118619036): vacuolar protein sorting-associated protein 16 homolog isoform X1 [K20180]
  EPG5 (118619083): ectopic P granules protein 5 homolog isoform X1 [K23883]
  TP53INP2 (118619135): tumor protein p53-inducible nuclear protein 2 isoform X1 [K21247]
  YKT6 (118619532): synaptobrevin homolog YKT6 [K08516]
  EIF2S1 (118619537): eukaryotic translation initiation factor 2 subunit 1 [K03237]
  118619617: LOW QUALITY PROTEIN: RAC-alpha serine/threonine-protein kinase-like [K04456; EC 2.7.11.1]
  RHEB (118619958): GTP-binding protein Rheb isoform X1 [K07208]
  ATG9B (118620068): autophagy-related protein 9B [K17907]
  TAX1BP1 (118620069): tax1-binding protein 1 isoform X1 [K21347]
  VPS41 (118620531): vacuolar protein sorting-associated protein 41 homolog isoform X1 [K20184]
  STX7 (118621047): syntaxin-7 [K08488]
  MAP3K7 (118621083): mitogen-activated protein kinase kinase kinase 7 isoform X1 [K04427; EC 2.7.11.25]
  ATG5 (118621103): autophagy protein 5 isoform X1 [K08339]
  RRAGD (118621509): ras-related GTP-binding protein D isoform X1 [K16186]
  IRS2 (118622304): insulin receptor substrate 2 [K07187]
  SUPT20H (118622541): transcription factor SPT20 homolog [K21245]
  LAMP1 (118622572): lysosome-associated membrane glycoprotein 1 isoform X1 [K06528]
  PPP2CB (118622832): serine/threonine-protein phosphatase 2A catalytic subunit beta isoform [K04382; EC 3.1.3.16]
  118623534: ubiquitin-60S ribosomal protein L40-like [K02927]
  118623566: ubiquitin-40S ribosomal protein S27a-like [K02977]
  118623571: ubiquitin-like isoform X1 [K02927]
  ATG2B (118623688): LOW QUALITY PROTEIN: autophagy-related protein 2 homolog B [K17906]
  HMGB1 (118624110): high mobility group protein B1 [K10802]
  TBK1 (118624185): serine/threonine-protein kinase TBK1 isoform X1 [K05410; EC 2.7.11.10]
  GABARAPL1 (118624309): gamma-aminobutyric acid receptor-associated protein-like 1 [K08341]
  ATG101 (118624521): autophagy-related protein 101 [K19730]
  KRAS (118624619): GTPase KRas isoform X1 [K07827]
  EIF2AK4 (118624973): eIF-2-alpha kinase GCN2 isoform X1 [K16196; EC 2.7.11.1]
  ATG16L1 (118625207): autophagy-related protein 16-1 isoform X1 [K17890]
  CFLAR (118625230): CASP8 and FADD-like apoptosis regulator isoform X1 [K04724]
  TANK (118625233): TRAF family member-associated NF-kappa-B activator isoform X1 [K12650]
  ATG9A (118625285): autophagy-related protein 9A isoform X1 [K17907]
  IRS1 (118625363): insulin receptor substrate 1 [K16172]
  ATG4B (118625502): cysteine protease ATG4B isoform X1 [K08342; EC 3.4.22.-]
  GORASP2 (118625635): Golgi reassembly-stacking protein 2 isoform X1 [K26797]
  OPTN (118625651): optineurin isoform X1 [K19946]
  118626147: ubiquitin-60S ribosomal protein L40-like [K02927]
  118626149: ubiquitin [K02927]
  PRKACB (118626166): cAMP-dependent protein kinase catalytic subunit beta isoform X1 [K04345; EC 2.7.11.11]
  EIF2AK3 (118626254): eukaryotic translation initiation factor 2-alpha kinase 3 isoform X1 [K08860; EC 2.7.11.1]
  SH3GLB1 (118626329): endophilin-B1 isoform X1 [K11248]
  PRKAA2 (118626404): 5'-AMP-activated protein kinase catalytic subunit alpha-2 [K07198; EC 2.7.11.31]
  PRKCQ (118626631): protein kinase C theta type isoform X1 [K18052; EC 2.7.11.13]
  WDFY3 (118626660): WD repeat and FYVE domain-containing protein 3 [K22262]
  ATG4C (118626664): cysteine protease ATG4C isoform X1 [K08342; EC 3.4.22.-]
  118626685: phosphatidylinositol 3-kinase regulatory subunit gamma isoform X1 [K02649]
  PIK3CD (118626944): phosphatidylinositol 4,5-bisphosphate 3-kinase catalytic subunit delta isoform isoform X1 [K00922; EC 2.7.1.153]
  MTOR (118627075): serine/threonine-protein kinase mTOR isoform X1 [K07203; EC 2.7.11.1]
  RRAGC (118627149): ras-related GTP-binding protein C isoform X1 [K16186]
  118627482: immunoglobulin-binding protein 1-like [K17606]
  VPS11 (118627545): vacuolar protein sorting-associated protein 11 homolog isoform X1 [K20179]
  ATG13 (118627558): autophagy-related protein 13 isoform X1 [K08331]
  RPS6KB2 (118627654): ribosomal protein S6 kinase beta-2 isoform X1 [K04688; EC 2.7.11.1]
  118627687: ubiquitin-like [K02927]
  UVRAG (118627782): UV radiation resistance-associated gene protein isoform X1 [K21249]
  ATG2A (118627856): autophagy-related protein 2 homolog A isoform X1 [K17906]
  HIF1A (118627941): hypoxia-inducible factor 1-alpha [K08268]
  BAD (118627989): bcl2-associated agonist of cell death [K02158]
  RRAS2 (118628014): ras-related protein R-Ras2 [K07830]
  TRAF6 (118628151): TNF receptor-associated factor 6 isoform X1 [K03175; EC 2.3.2.27]
  VPS39 (118628181): vam6/Vps39-like protein isoform X1 [K20183]
  CTSD (118628271): cathepsin D [K01379; EC 3.4.23.5]
  MAP2K1 (118628434): dual specificity mitogen-activated protein kinase kinase 1 [K04368; EC 2.7.12.2]
  AMBRA1 (118628767): activating molecule in BECN1-regulated autophagy protein 1 isoform X1 [K17985]
  ATG16L2 (118628858): protein Atg16l2 [K20868]
  INS (118628933): insulin [K04526]
  CTSL (118629279): LOW QUALITY PROTEIN: cathepsin L1 [K01365; EC 3.4.22.15]
  TSC1 (118629416): hamartin isoform X1 [K07206]
  STX17 (118629429): syntaxin-17 isoform X1 [K08491]
  DAPK1 (118629493): death-associated protein kinase 1 isoform X1 [K08803; EC 2.7.11.1]
  ZFYVE1 (118629527): zinc finger FYVE domain-containing protein 1 isoform X1 [K17603]
  118629594: cathepsin L1-like [K01365; EC 3.4.22.15]
  CTSV (118629621): cathepsin L2 [K01365; EC 3.4.22.15]
  RRAGA (118629670): ras-related GTP-binding protein A [K16185]
  C9orf72 (118629786): guanine nucleotide exchange C9orf72 homolog [K23609]
  AKT1 (118630299): RAC-alpha serine/threonine-protein kinase [K04456; EC 2.7.11.1]
  RAB1A (118630498): ras-related protein Rab-1A [K07874]
  118630532: vacuole membrane protein 1 [K21248]
  RPS27A (118630702): ubiquitin-40S ribosomal protein S27a [K02977]
  BIRC6 (118630719): baculoviral IAP repeat-containing protein 6 isoform X1 [K10586; EC 2.3.2.23]
  VAMP8 (118630826): vesicle-associated membrane protein 8 [K08512]
  118631170: ubiquitin-60S ribosomal protein L40-like isoform X1 [K02927]
  DEPTOR (118631695): DEP domain-containing mTOR-interacting protein [K20402]
  RB1CC1 (118631718): RB1-inducible coiled-coil protein 1 isoform X1 [K17589]
  118631901: ubiquitin-60S ribosomal protein L40-like [K02927]
  NRBF2 (118632039): nuclear receptor-binding factor 2 isoform X1 [K21246]
  PTEN (118632142): phosphatidylinositol 3,4,5-trisphosphate 3-phosphatase and dual-specificity protein phosphatase PTEN isoform X1 [K01110; EC 3.1.3.16, 3.1.3.48, 3.1.3.67]
  MAPK8 (118632456): mitogen-activated protein kinase 8 isoform X1 [K04440; EC 2.7.11.24]
  BNIP3 (118632523): BCL2/adenovirus E1B 19 kDa protein-interacting protein 3 [K15464]
  DDIT4 (118632636): DNA damage-inducible transcript 4 protein [K08270]
  ITPR1 (118632878): inositol 1,4,5-trisphosphate receptor type 1 isoform X1 [K04958]
  GORASP1 (118632924): Golgi reassembly-stacking protein 1 isoform X1 [K26797]
  PIK3CB (118632927): phosphatidylinositol 4,5-bisphosphate 3-kinase catalytic subunit beta isoform isoform X1 [K00922; EC 2.7.1.153]
  ATG7 (118632948): ubiquitin-like modifier-activating enzyme ATG7 isoform X1 [K08337]
  MTMR14 (118633007): myotubularin-related protein 14 isoform X1 [K18086; EC 3.1.3.64, 3.1.3.95]
  PIK3R4 (118633009): phosphoinositide 3-kinase regulatory subunit 4 isoform X1 [K08333; EC 2.7.11.1]
  PRKCD (118633138): protein kinase C delta type isoform X1 [K06068; EC 2.7.11.13]
  RAF1 (118633343): RAF proto-oncogene serine/threonine-protein kinase isoform X1 [K04366; EC 2.7.11.1]
  MRAS (118633604): ras-related protein M-Ras [K07831]
  NBR1 (118633803): next to BRCA1 gene 1 protein isoform X1 [K17987]
  RPTOR (118633821): regulatory-associated protein of mTOR [K07204]
  PLEKHM1 (118633875): pleckstrin homology domain-containing family M member 1 isoform X1 [K23282]
  MTMR4 (118633941): myotubularin-related protein 4 [K18082; EC 3.1.3.48, 3.1.3.64, 3.1.3.95]
  ERN1 (118633993): serine/threonine-protein kinase/endoribonuclease IRE1 isoform X1 [K08852; EC 2.7.11.1, 3.1.26.-]
  GABARAP (118633999): gamma-aminobutyric acid receptor-associated protein isoform X1 [K08341]
  BECN1 (118634172): beclin-1 [K08334]
  RPS6KB1 (118634239): ribosomal protein S6 kinase beta-1 isoform X1 [K04688; EC 2.7.11.1]
  VMP1 (118634241): vacuole membrane protein 1 isoform X1 [K21248]
  WIPI1 (118634300): WD repeat domain phosphoinositide-interacting protein 1 isoform X1 [K17908]
  CALCOCO2 (118634664): calcium-binding and coiled-coil domain-containing protein 2 [K21348]
  WDR45B (118634818): WD repeat domain phosphoinositide-interacting protein 3 [K22991]
  118635527: transcription factor SPT20 homolog [K21245]
  118635528: transcription factor SPT20 homolog [K21245]
  LAMP2 (118635709): lysosome-associated membrane glycoprotein 2 isoform X1 [K06528]
  ATG4A (118635721): cysteine protease ATG4A isoform X1 [K08342; EC 3.4.22.-]
  WDR45 (118635774): WD repeat domain phosphoinositide-interacting protein 4 isoform X1 [K22991]
  118635817: transcription factor SPT20 homolog [K21245]
  RRAGB (118635898): ras-related GTP-binding protein B isoform X1 [K16185]
  RAB39B (118636037): ras-related protein Rab-39B [K07925]
  118636309: polyubiquitin-like [K08770]
  IGBP1 (118636444): LOW QUALITY PROTEIN: immunoglobulin-binding protein 1 [K17606]
  118636664: DNA damage-inducible transcript 4 protein-like [K08270]
  IRS4 (118636678): insulin receptor substrate 4 [K17446]
  RAB7B (118637563): ras-related protein Rab-7b [K07898]
  NRAS (118637822): GTPase NRas [K07828]
  118637829: LOW QUALITY PROTEIN: autophagy-related protein 2 homolog B-like [K17906]
  AKT1S1 (118638271): proline-rich AKT1 substrate 1 [K16184]
  AKT2 (118638405): RAC-beta serine/threonine-protein kinase isoform X1 [K04456; EC 2.7.11.1]
  MAP1LC3B (118638990): microtubule-associated proteins 1A/1B light chain 3B [K10435]
  GABARAPL2 (118639412): gamma-aminobutyric acid receptor-associated protein-like 2 [K08341]
  MTMR3 (118639763): myotubularin-related protein 3 isoform X1 [K18082; EC 3.1.3.48, 3.1.3.64, 3.1.3.95]
  ULK1 (118639772): serine/threonine-protein kinase ULK1 isoform X1 [K21357; EC 2.7.11.1]
  SNAP29 (118639913): synaptosomal-associated protein 29 [K08509]
  UBC (118639992): polyubiquitin-C [K08770]
  CAMKK2 (118640013): calcium/calmodulin-dependent protein kinase kinase 2 isoform X1 [K07359; EC 2.7.11.17]
  VPS33A (118640032): vacuolar protein sorting-associated protein 33A [K20182]
  MAPK1 (118640210): mitogen-activated protein kinase 1 [K04371; EC 2.7.11.24]
  BECN2 (118640494): beclin-2 [K08334]
  AKT3 (118640620): RAC-gamma serine/threonine-protein kinase isoform X1 [K04456; EC 2.7.11.1]
  MAP1LC3C (118640747): microtubule-associated proteins 1A/1B light chain 3C [K10435]
  IGF1R (118640813): insulin-like growth factor 1 receptor [K05087; EC 2.7.10.1]
  ULK2 (118641236): serine/threonine-protein kinase ULK2 isoform X1 [K08269; EC 2.7.11.1]
  UBB (118641256): polyubiquitin-B [K08770]
  SMCR8 (118641312): guanine nucleotide exchange protein SMCR8 [K23611]
  118641724: ubiquitin-like [K02977]
  PRKAA1 (118641812): 5'-AMP-activated protein kinase catalytic subunit alpha-1 isoform X1 [K07198; EC 2.7.11.31]
  ATG10 (118641847): LOW QUALITY PROTEIN: ubiquitin-like-conjugating enzyme ATG10 [K17888]
  ATG12 (118641887): LOW QUALITY PROTEIN: ubiquitin-like protein ATG12 [K08336]
  118642004: LOW QUALITY PROTEIN: high mobility group protein B1-like [K10802]
  MAPK10 (118642157): mitogen-activated protein kinase 10 isoform X1 [K04440; EC 2.7.11.24]
  TSC2 (118642250): tuberin isoform X1 [K07207]
  MAPK3 (118642307): mitogen-activated protein kinase 3 isoform X1 [K04371; EC 2.7.11.24]
  MLST8 (118642565): target of rapamycin complex subunit LST8 isoform X1 [K08266]
  PDPK1 (118642806): 3-phosphoinositide-dependent protein kinase 1 isoform X1 [K06276; EC 2.7.11.1]
  WDR41 (118642875): WD repeat-containing protein 41 isoform X1 [K23610]
  PIK3R1 (118642883): phosphatidylinositol 3-kinase regulatory subunit alpha isoform X1 [K02649]
  HRAS (118643162): GTPase HRas isoform X1 [K02833]
  STK11 (118643522): serine/threonine-protein kinase STK11 isoform X1 [K07298; EC 2.7.11.1]
  PPP2CA (118643693): serine/threonine-protein phosphatase 2A catalytic subunit alpha isoform [K04382; EC 3.1.3.16]

[Compounds on the reference map, across all species]
GDP; GTP; Phosphatidylethanolamine; 1-Phosphatidyl-D-myo-inositol; 1-Phosphatidyl-1D-myo-inositol 3-phosphate; Phosphatidylinositol-3,4,5-trisphosphate

The pathway described above: Autophagy - animal - Molossus molossus (Pallas's mastiff bat)
KEGG pathway mmf04140
Class: Cellular Processes > Transport and catabolism

Autophagy (or macroautophagy) is a cellular catabolic pathway involving in protein degradation, organelle turnover, and non-selective breakdown of cytoplasmic components, which is evolutionarily conserved among eukaryotes and exquisitely regulated. This progress initiates with production of the autophagosome, a double-membrane intracellular structure of reticular origin that engulfs cytoplasmic contents and ultimately fuses with lysosomes for cargo degradation. Autophagy is regulated in response to extra- or intracellular stress and signals such as starvation, growth factor deprivation and ER stress. Constitutive level of autophagy plays an important role in cellular homeostasis and maintains quality control of essential cellular components.

[Related pathways]
  MAPK signaling pathway; Protein processing in endoplasmic reticulum; Lysosome; mTOR signaling pathway; AMPK signaling pathway; Insulin signaling pathway
